L-arginine biosynthesis in Panaeolus cyanescens

Class: Amino-acid biosynthesis. Proteins placed by automatic annotation (unreviewed entries).

Sub-pathway: N(2)-acetyl-L-ornithine from L-glutamate
Step 1 of 4: amino-acid N-acetyltransferase (EC 2.3.1.1). Genes: CVT24_006072 (A0A409V8Q8)
  L-glutamate + acetyl-CoA = N-acetyl-L-glutamate + CoA + H(+) [RHEA:24292]
Step 1 of 4: amino-acid N-acetyltransferase (EC 2.3.1.1); glutamate N-acetyltransferase (EC 2.3.1.35). Genes: CVT24_012840 (A0A409W6L3)
  L-glutamate + acetyl-CoA = N-acetyl-L-glutamate + CoA + H(+) [RHEA:24292]
  N(2)-acetyl-L-ornithine + L-glutamate = N-acetyl-L-glutamate + L-ornithine [RHEA:15349]
Step 2 of 4: acetylglutamate kinase (EC 2.7.2.8). Genes: CVT24_011498 (A0A409VGN4)
  N-acetyl-L-glutamate + ATP = N-acetyl-L-glutamyl 5-phosphate + ADP [RHEA:14629]

Not placed at a step:
Other members. Genes: CVT24_007341 (A0A409W5J1)
